GSMUA_Achr4G24910_001 targets (part 3 of 8)
Musa acuminata, PlantRegMap

Method: promoter scan with the factor's binding motif, no further support

Genes with the motif in their promoter, continued:
GSMUA_Achr2G05280_001, GSMUA_Achr2G05290_001, GSMUA_Achr2G05300_001, GSMUA_Achr2G05330_001, GSMUA_Achr2G05350_001, GSMUA_Achr2G05360_001, GSMUA_Achr2G05400_001, GSMUA_Achr2G05430_001, GSMUA_Achr2G05450_001, GSMUA_Achr2G05460_001, GSMUA_Achr2G05480_001, GSMUA_Achr2G05550_001, GSMUA_Achr2G05660_001, GSMUA_Achr2G05670_001, GSMUA_Achr2G05680_001, GSMUA_Achr2G05800_001, GSMUA_Achr2G05860_001, GSMUA_Achr2G05870_001, GSMUA_Achr2G05880_001, GSMUA_Achr2G05890_001, GSMUA_Achr2G05920_001, GSMUA_Achr2G05940_001, GSMUA_Achr2G06070_001, GSMUA_Achr2G06090_001, GSMUA_Achr2G06150_001,
GSMUA_Achr2G06220_001, GSMUA_Achr2G06240_001, GSMUA_Achr2G06310_001, GSMUA_Achr2G06340_001, GSMUA_Achr2G06360_001, GSMUA_Achr2G06510_001, GSMUA_Achr2G06520_001, GSMUA_Achr2G06530_001, GSMUA_Achr2G06550_001, GSMUA_Achr2G06580_001, GSMUA_Achr2G06600_001, GSMUA_Achr2G06680_001, GSMUA_Achr2G06690_001, GSMUA_Achr2G06700_001, GSMUA_Achr2G06710_001, GSMUA_Achr2G06770_001, GSMUA_Achr2G06780_001, GSMUA_Achr2G06850_001, GSMUA_Achr2G06930_001, GSMUA_Achr2G06960_001, GSMUA_Achr2G07010_001, GSMUA_Achr2G07160_001, GSMUA_Achr2G07180_001, GSMUA_Achr2G07210_001, GSMUA_Achr2G07290_001,
GSMUA_Achr2G07302_001, GSMUA_Achr2G07330_001, GSMUA_Achr2G07350_001, GSMUA_Achr2G07400_001, GSMUA_Achr2G07410_001, GSMUA_Achr2G07500_001, GSMUA_Achr2G07512_001, GSMUA_Achr2G07530_001, GSMUA_Achr2G07570_001, GSMUA_Achr2G07580_001, GSMUA_Achr2G07620_001, GSMUA_Achr2G07660_001, GSMUA_Achr2G07670_001, GSMUA_Achr2G07720_001, GSMUA_Achr2G07780_001, GSMUA_Achr2G07790_001, GSMUA_Achr2G07800_001, GSMUA_Achr2G07810_001, GSMUA_Achr2G07910_001, GSMUA_Achr2G07950_001, GSMUA_Achr2G08040_001, GSMUA_Achr2G08090_001, GSMUA_Achr2G08190_001, GSMUA_Achr2G08260_001, GSMUA_Achr2G08270_001,
GSMUA_Achr2G08360_001, GSMUA_Achr2G08390_001, GSMUA_Achr2G08470_001, GSMUA_Achr2G08480_001, GSMUA_Achr2G08590_001, GSMUA_Achr2G08600_001, GSMUA_Achr2G08730_001, GSMUA_Achr2G08780_001, GSMUA_Achr2G08790_001, GSMUA_Achr2G08870_001, GSMUA_Achr2G08910_001, GSMUA_Achr2G08930_001, GSMUA_Achr2G08970_001, GSMUA_Achr2G08980_001, GSMUA_Achr2G09070_001, GSMUA_Achr2G09080_001, GSMUA_Achr2G09110_001, GSMUA_Achr2G09250_001, GSMUA_Achr2G09260_001, GSMUA_Achr2G09320_001, GSMUA_Achr2G09340_001, GSMUA_Achr2G09400_001, GSMUA_Achr2G09430_001, GSMUA_Achr2G09440_001, GSMUA_Achr2G09460_001,
GSMUA_Achr2G09530_001, GSMUA_Achr2G09540_001, GSMUA_Achr2G09550_001, GSMUA_Achr2G09560_001, GSMUA_Achr2G09590_001, GSMUA_Achr2G09640_001, GSMUA_Achr2G09710_001, GSMUA_Achr2G09750_001, GSMUA_Achr2G09780_001, GSMUA_Achr2G09790_001, GSMUA_Achr2G09850_001, GSMUA_Achr2G09860_001, GSMUA_Achr2G09960_001, GSMUA_Achr2G10012_001, GSMUA_Achr2G10020_001, GSMUA_Achr2G10030_001, GSMUA_Achr2G10130_001, GSMUA_Achr2G10150_001, GSMUA_Achr2G10210_001, GSMUA_Achr2G10230_001, GSMUA_Achr2G10240_001, GSMUA_Achr2G10250_001, GSMUA_Achr2G10390_001, GSMUA_Achr2G10400_001, GSMUA_Achr2G10440_001,
GSMUA_Achr2G10450_001, GSMUA_Achr2G10470_001, GSMUA_Achr2G10490_001, GSMUA_Achr2G10670_001, GSMUA_Achr2G10690_001, GSMUA_Achr2G10730_001, GSMUA_Achr2G10890_001, GSMUA_Achr2G10900_001, GSMUA_Achr2G10990_001, GSMUA_Achr2G11000_001, GSMUA_Achr2G11010_001, GSMUA_Achr2G11050_001, GSMUA_Achr2G11110_001, GSMUA_Achr2G11190_001, GSMUA_Achr2G11210_001, GSMUA_Achr2G11240_001, GSMUA_Achr2G11250_001, GSMUA_Achr2G11260_001, GSMUA_Achr2G11360_001, GSMUA_Achr2G11380_001, GSMUA_Achr2G11400_001, GSMUA_Achr2G11410_001, GSMUA_Achr2G11470_001, GSMUA_Achr2G11730_001, GSMUA_Achr2G11770_001,
GSMUA_Achr2G11790_001, GSMUA_Achr2G11850_001, GSMUA_Achr2G11860_001, GSMUA_Achr2G11900_001, GSMUA_Achr2G11902_001, GSMUA_Achr2G11910_001, GSMUA_Achr2G11920_001, GSMUA_Achr2G12000_001, GSMUA_Achr2G12030_001, GSMUA_Achr2G12120_001, GSMUA_Achr2G12130_001, GSMUA_Achr2G12230_001, GSMUA_Achr2G12290_001, GSMUA_Achr2G12300_001, GSMUA_Achr2G12310_001, GSMUA_Achr2G12330_001, GSMUA_Achr2G12340_001, GSMUA_Achr2G12390_001, GSMUA_Achr2G12400_001, GSMUA_Achr2G12420_001, GSMUA_Achr2G12450_001, GSMUA_Achr2G12460_001, GSMUA_Achr2G12470_001, GSMUA_Achr2G12480_001, GSMUA_Achr2G12500_001,
GSMUA_Achr2G12552_001, GSMUA_Achr2G12610_001, GSMUA_Achr2G12620_001, GSMUA_Achr2G12640_001, GSMUA_Achr2G12650_001, GSMUA_Achr2G12680_001, GSMUA_Achr2G12682_001, GSMUA_Achr2G12683_001, GSMUA_Achr2G12700_001, GSMUA_Achr2G12740_001, GSMUA_Achr2G12780_001, GSMUA_Achr2G12790_001, GSMUA_Achr2G12820_001, GSMUA_Achr2G12840_001, GSMUA_Achr2G12850_001, GSMUA_Achr2G12920_001, GSMUA_Achr2G12950_001, GSMUA_Achr2G12990_001, GSMUA_Achr2G13020_001, GSMUA_Achr2G13040_001, GSMUA_Achr2G13090_001, GSMUA_Achr2G13160_001, GSMUA_Achr2G13170_001, GSMUA_Achr2G13200_001, GSMUA_Achr2G13220_001,
GSMUA_Achr2G13280_001, GSMUA_Achr2G13320_001, GSMUA_Achr2G13330_001, GSMUA_Achr2G13340_001, GSMUA_Achr2G13350_001, GSMUA_Achr2G13430_001, GSMUA_Achr2G13440_001, GSMUA_Achr2G13460_001, GSMUA_Achr2G13470_001, GSMUA_Achr2G13500_001, GSMUA_Achr2G13530_001, GSMUA_Achr2G13560_001, GSMUA_Achr2G13570_001, GSMUA_Achr2G13600_001, GSMUA_Achr2G13610_001, GSMUA_Achr2G13670_001, GSMUA_Achr2G13840_001, GSMUA_Achr2G13850_001, GSMUA_Achr2G13920_001, GSMUA_Achr2G13940_001, GSMUA_Achr2G13942_001, GSMUA_Achr2G13950_001, GSMUA_Achr2G13990_001, GSMUA_Achr2G14000_001, GSMUA_Achr2G14010_001,
GSMUA_Achr2G14030_001, GSMUA_Achr2G14050_001, GSMUA_Achr2G14060_001, GSMUA_Achr2G14100_001, GSMUA_Achr2G14120_001, GSMUA_Achr2G14160_001, GSMUA_Achr2G14170_001, GSMUA_Achr2G14290_001, GSMUA_Achr2G14340_001, GSMUA_Achr2G14470_001, GSMUA_Achr2G14620_001, GSMUA_Achr2G14640_001, GSMUA_Achr2G14650_001, GSMUA_Achr2G14710_001, GSMUA_Achr2G14730_001, GSMUA_Achr2G14750_001, GSMUA_Achr2G14760_001, GSMUA_Achr2G15050_001, GSMUA_Achr2G15130_001, GSMUA_Achr2G15140_001, GSMUA_Achr2G15160_001, GSMUA_Achr2G15200_001, GSMUA_Achr2G15330_001, GSMUA_Achr2G15350_001, GSMUA_Achr2G15392_001,
GSMUA_Achr2G15460_001, GSMUA_Achr2G15490_001, GSMUA_Achr2G15560_001, GSMUA_Achr2G15600_001, GSMUA_Achr2G15620_001, GSMUA_Achr2G15710_001, GSMUA_Achr2G15720_001, GSMUA_Achr2G15730_001, GSMUA_Achr2G15740_001, GSMUA_Achr2G15760_001, GSMUA_Achr2G15770_001, GSMUA_Achr2G15820_001, GSMUA_Achr2G15830_001, GSMUA_Achr2G15940_001, GSMUA_Achr2G15950_001, GSMUA_Achr2G15960_001, GSMUA_Achr2G15970_001, GSMUA_Achr2G16080_001, GSMUA_Achr2G16100_001, GSMUA_Achr2G16110_001, GSMUA_Achr2G16130_001, GSMUA_Achr2G16170_001, GSMUA_Achr2G16190_001, GSMUA_Achr2G16200_001, GSMUA_Achr2G16210_001,
GSMUA_Achr2G16360_001, GSMUA_Achr2G16380_001, GSMUA_Achr2G16390_001, GSMUA_Achr2G16510_001, GSMUA_Achr2G16610_001, GSMUA_Achr2G16620_001, GSMUA_Achr2G16650_001, GSMUA_Achr2G16720_001, GSMUA_Achr2G16730_001, GSMUA_Achr2G16740_001, GSMUA_Achr2G16920_001, GSMUA_Achr2G16930_001, GSMUA_Achr2G16970_001, GSMUA_Achr2G17010_001, GSMUA_Achr2G17030_001, GSMUA_Achr2G17100_001, GSMUA_Achr2G17120_001, GSMUA_Achr2G17150_001, GSMUA_Achr2G17320_001, GSMUA_Achr2G17340_001, GSMUA_Achr2G17410_001, GSMUA_Achr2G17470_001, GSMUA_Achr2G17510_001, GSMUA_Achr2G17530_001, GSMUA_Achr2G17540_001,
GSMUA_Achr2G17680_001, GSMUA_Achr2G17810_001, GSMUA_Achr2G17870_001, GSMUA_Achr2G17940_001, GSMUA_Achr2G17960_001, GSMUA_Achr2G17990_001, GSMUA_Achr2G18000_001, GSMUA_Achr2G18070_001, GSMUA_Achr2G18090_001, GSMUA_Achr2G18100_001, GSMUA_Achr2G18120_001, GSMUA_Achr2G18150_001, GSMUA_Achr2G18170_001, GSMUA_Achr2G18210_001, GSMUA_Achr2G18310_001, GSMUA_Achr2G18320_001, GSMUA_Achr2G18330_001, GSMUA_Achr2G18370_001, GSMUA_Achr2G18380_001, GSMUA_Achr2G18400_001, GSMUA_Achr2G18420_001, GSMUA_Achr2G18430_001, GSMUA_Achr2G18440_001, GSMUA_Achr2G18480_001, GSMUA_Achr2G18510_001,
GSMUA_Achr2G18530_001, GSMUA_Achr2G18560_001, GSMUA_Achr2G18620_001, GSMUA_Achr2G18650_001, GSMUA_Achr2G18720_001, GSMUA_Achr2G18730_001, GSMUA_Achr2G18760_001, GSMUA_Achr2G18800_001, GSMUA_Achr2G18850_001, GSMUA_Achr2G18880_001, GSMUA_Achr2G18960_001, GSMUA_Achr2G18980_001, GSMUA_Achr2G19060_001, GSMUA_Achr2G19070_001, GSMUA_Achr2G19100_001, GSMUA_Achr2G19110_001, GSMUA_Achr2G19190_001, GSMUA_Achr2G19250_001, GSMUA_Achr2G19300_001, GSMUA_Achr2G19350_001, GSMUA_Achr2G19370_001, GSMUA_Achr2G19390_001, GSMUA_Achr2G19400_001, GSMUA_Achr2G19490_001, GSMUA_Achr2G19500_001,
GSMUA_Achr2G19600_001, GSMUA_Achr2G19650_001, GSMUA_Achr2G19720_001, GSMUA_Achr2G19760_001, GSMUA_Achr2G19770_001, GSMUA_Achr2G19790_001, GSMUA_Achr2G19840_001, GSMUA_Achr2G19900_001, GSMUA_Achr2G19930_001, GSMUA_Achr2G19950_001, GSMUA_Achr2G19970_001, GSMUA_Achr2G20070_001, GSMUA_Achr2G20090_001, GSMUA_Achr2G20100_001, GSMUA_Achr2G20200_001, GSMUA_Achr2G20240_001, GSMUA_Achr2G20260_001, GSMUA_Achr2G20280_001, GSMUA_Achr2G20350_001, GSMUA_Achr2G20400_001, GSMUA_Achr2G20490_001, GSMUA_Achr2G20520_001, GSMUA_Achr2G20550_001, GSMUA_Achr2G20560_001, GSMUA_Achr2G20580_001,
GSMUA_Achr2G20600_001, GSMUA_Achr2G20620_001, GSMUA_Achr2G20630_001, GSMUA_Achr2G20660_001, GSMUA_Achr2G20670_001, GSMUA_Achr2G20680_001, GSMUA_Achr2G20720_001, GSMUA_Achr2G20730_001, GSMUA_Achr2G20770_001, GSMUA_Achr2G20820_001, GSMUA_Achr2G20850_001, GSMUA_Achr2G20880_001, GSMUA_Achr2G20950_001, GSMUA_Achr2G21040_001, GSMUA_Achr2G21080_001, GSMUA_Achr2G21110_001, GSMUA_Achr2G21120_001, GSMUA_Achr2G21180_001, GSMUA_Achr2G21190_001, GSMUA_Achr2G21280_001, GSMUA_Achr2G21290_001, GSMUA_Achr2G21300_001, GSMUA_Achr2G21310_001, GSMUA_Achr2G21320_001, GSMUA_Achr2G21430_001,
GSMUA_Achr2G21520_001, GSMUA_Achr2G21530_001, GSMUA_Achr2G21550_001, GSMUA_Achr2G21570_001, GSMUA_Achr2G21660_001, GSMUA_Achr2G21680_001, GSMUA_Achr2G21760_001, GSMUA_Achr2G21810_001, GSMUA_Achr2G21820_001, GSMUA_Achr2G21850_001, GSMUA_Achr2G21920_001, GSMUA_Achr2G21940_001, GSMUA_Achr2G22010_001, GSMUA_Achr2G22040_001, GSMUA_Achr2G22060_001, GSMUA_Achr2G22090_001, GSMUA_Achr2G22120_001, GSMUA_Achr2G22180_001, GSMUA_Achr2G22190_001, GSMUA_Achr2G22200_001, GSMUA_Achr2G22240_001, GSMUA_Achr2G22290_001, GSMUA_Achr2G22310_001, GSMUA_Achr2G22330_001, GSMUA_Achr2G22350_001,
GSMUA_Achr2G22370_001, GSMUA_Achr2G22380_001, GSMUA_Achr2G22420_001, GSMUA_Achr2G22450_001, GSMUA_Achr2G22470_001, GSMUA_Achr2G22500_001, GSMUA_Achr2G22510_001, GSMUA_Achr2G22560_001, GSMUA_Achr2G22600_001, GSMUA_Achr2G22690_001, GSMUA_Achr2G22700_001, GSMUA_Achr2G22740_001, GSMUA_Achr2G22750_001, GSMUA_Achr2G22760_001, GSMUA_Achr2G22790_001, GSMUA_Achr2G22800_001, GSMUA_Achr2G22840_001, GSMUA_Achr2G22860_001, GSMUA_Achr2G22870_001, GSMUA_Achr2G23050_001, GSMUA_Achr2G23150_001, GSMUA_Achr2G23180_001, GSMUA_Achr3G00090_001, GSMUA_Achr3G00100_001, GSMUA_Achr3G00110_001,
GSMUA_Achr3G00170_001, GSMUA_Achr3G00200_001, GSMUA_Achr3G00220_001, GSMUA_Achr3G00290_001, GSMUA_Achr3G00310_001, GSMUA_Achr3G00350_001, GSMUA_Achr3G00360_001, GSMUA_Achr3G00370_001, GSMUA_Achr3G00380_001, GSMUA_Achr3G00430_001, GSMUA_Achr3G00490_001, GSMUA_Achr3G00500_001, GSMUA_Achr3G00560_001, GSMUA_Achr3G00620_001, GSMUA_Achr3G00630_001, GSMUA_Achr3G00660_001, GSMUA_Achr3G00680_001, GSMUA_Achr3G00700_001, GSMUA_Achr3G00770_001, GSMUA_Achr3G00790_001, GSMUA_Achr3G00800_001, GSMUA_Achr3G00810_001, GSMUA_Achr3G00880_001, GSMUA_Achr3G00900_001, GSMUA_Achr3G00942_001,
GSMUA_Achr3G00950_001, GSMUA_Achr3G00970_001, GSMUA_Achr3G00990_001, GSMUA_Achr3G01080_001, GSMUA_Achr3G01100_001, GSMUA_Achr3G01110_001, GSMUA_Achr3G01120_001, GSMUA_Achr3G01150_001, GSMUA_Achr3G01180_001, GSMUA_Achr3G01200_001, GSMUA_Achr3G01220_001, GSMUA_Achr3G01290_001, GSMUA_Achr3G01300_001, GSMUA_Achr3G01350_001, GSMUA_Achr3G01370_001, GSMUA_Achr3G01540_001, GSMUA_Achr3G01580_001, GSMUA_Achr3G01620_001, GSMUA_Achr3G01660_001, GSMUA_Achr3G01670_001, GSMUA_Achr3G01730_001, GSMUA_Achr3G01740_001, GSMUA_Achr3G01770_001, GSMUA_Achr3G01820_001, GSMUA_Achr3G01850_001,
GSMUA_Achr3G01860_001, GSMUA_Achr3G01930_001, GSMUA_Achr3G01980_001, GSMUA_Achr3G01990_001, GSMUA_Achr3G02030_001, GSMUA_Achr3G02050_001, GSMUA_Achr3G02070_001, GSMUA_Achr3G02080_001, GSMUA_Achr3G02090_001, GSMUA_Achr3G02140_001, GSMUA_Achr3G02170_001, GSMUA_Achr3G02210_001, GSMUA_Achr3G02220_001, GSMUA_Achr3G02280_001, GSMUA_Achr3G02360_001, GSMUA_Achr3G02430_001, GSMUA_Achr3G02490_001, GSMUA_Achr3G02550_001, GSMUA_Achr3G02560_001, GSMUA_Achr3G02580_001, GSMUA_Achr3G02590_001, GSMUA_Achr3G02690_001, GSMUA_Achr3G02700_001, GSMUA_Achr3G02840_001, GSMUA_Achr3G02860_001,
GSMUA_Achr3G02880_001, GSMUA_Achr3G02930_001, GSMUA_Achr3G02980_001, GSMUA_Achr3G03140_001, GSMUA_Achr3G03150_001, GSMUA_Achr3G03160_001, GSMUA_Achr3G03200_001, GSMUA_Achr3G03240_001, GSMUA_Achr3G03310_001, GSMUA_Achr3G03340_001, GSMUA_Achr3G03370_001, GSMUA_Achr3G03410_001, GSMUA_Achr3G03440_001, GSMUA_Achr3G03470_001, GSMUA_Achr3G03480_001, GSMUA_Achr3G03500_001, GSMUA_Achr3G03510_001, GSMUA_Achr3G03520_001, GSMUA_Achr3G03610_001, GSMUA_Achr3G03630_001, GSMUA_Achr3G03800_001, GSMUA_Achr3G03810_001, GSMUA_Achr3G03840_001, GSMUA_Achr3G03850_001, GSMUA_Achr3G03920_001,
GSMUA_Achr3G04010_001, GSMUA_Achr3G04040_001, GSMUA_Achr3G04080_001, GSMUA_Achr3G04090_001, GSMUA_Achr3G04210_001, GSMUA_Achr3G04240_001, GSMUA_Achr3G04450_001, GSMUA_Achr3G04460_001, GSMUA_Achr3G04480_001, GSMUA_Achr3G04520_001, GSMUA_Achr3G04530_001, GSMUA_Achr3G04550_001, GSMUA_Achr3G04560_001, GSMUA_Achr3G04710_001, GSMUA_Achr3G04722_001, GSMUA_Achr3G04740_001, GSMUA_Achr3G04760_001, GSMUA_Achr3G04780_001, GSMUA_Achr3G04810_001, GSMUA_Achr3G04830_001, GSMUA_Achr3G04840_001, GSMUA_Achr3G04950_001, GSMUA_Achr3G04960_001, GSMUA_Achr3G04970_001, GSMUA_Achr3G05000_001,
GSMUA_Achr3G05040_001, GSMUA_Achr3G05060_001, GSMUA_Achr3G05080_001, GSMUA_Achr3G05230_001, GSMUA_Achr3G05250_001, GSMUA_Achr3G05270_001, GSMUA_Achr3G05310_001, GSMUA_Achr3G05370_001, GSMUA_Achr3G05400_001, GSMUA_Achr3G05440_001, GSMUA_Achr3G05500_001, GSMUA_Achr3G05530_001, GSMUA_Achr3G05540_001, GSMUA_Achr3G05560_001, GSMUA_Achr3G05570_001, GSMUA_Achr3G05590_001, GSMUA_Achr3G05620_001, GSMUA_Achr3G05630_001, GSMUA_Achr3G05640_001, GSMUA_Achr3G05660_001, GSMUA_Achr3G05680_001, GSMUA_Achr3G05880_001, GSMUA_Achr3G05900_001, GSMUA_Achr3G05920_001, GSMUA_Achr3G05940_001,
GSMUA_Achr3G05970_001, GSMUA_Achr3G05980_001, GSMUA_Achr3G06030_001, GSMUA_Achr3G06050_001, GSMUA_Achr3G06080_001, GSMUA_Achr3G06090_001, GSMUA_Achr3G06100_001, GSMUA_Achr3G06140_001, GSMUA_Achr3G06170_001, GSMUA_Achr3G06180_001, GSMUA_Achr3G06220_001, GSMUA_Achr3G06240_001, GSMUA_Achr3G06370_001, GSMUA_Achr3G06390_001, GSMUA_Achr3G06400_001, GSMUA_Achr3G06450_001, GSMUA_Achr3G06470_001, GSMUA_Achr3G06500_001, GSMUA_Achr3G06530_001, GSMUA_Achr3G06540_001, GSMUA_Achr3G06550_001, GSMUA_Achr3G06560_001, GSMUA_Achr3G06600_001, GSMUA_Achr3G06610_001, GSMUA_Achr3G06620_001,
GSMUA_Achr3G06640_001, GSMUA_Achr3G06760_001, GSMUA_Achr3G06800_001, GSMUA_Achr3G06810_001, GSMUA_Achr3G06840_001, GSMUA_Achr3G06890_001, GSMUA_Achr3G06900_001, GSMUA_Achr3G07020_001, GSMUA_Achr3G07030_001, GSMUA_Achr3G07100_001, GSMUA_Achr3G07132_001, GSMUA_Achr3G07133_001, GSMUA_Achr3G07200_001, GSMUA_Achr3G07280_001, GSMUA_Achr3G07300_001, GSMUA_Achr3G07310_001, GSMUA_Achr3G07380_001, GSMUA_Achr3G07390_001, GSMUA_Achr3G07410_001, GSMUA_Achr3G07420_001, GSMUA_Achr3G07440_001, GSMUA_Achr3G07450_001, GSMUA_Achr3G07460_001, GSMUA_Achr3G07470_001, GSMUA_Achr3G07500_001,
GSMUA_Achr3G07560_001, GSMUA_Achr3G07570_001, GSMUA_Achr3G07680_001, GSMUA_Achr3G07700_001, GSMUA_Achr3G07720_001, GSMUA_Achr3G07750_001, GSMUA_Achr3G07790_001, GSMUA_Achr3G07800_001, GSMUA_Achr3G07830_001, GSMUA_Achr3G07870_001, GSMUA_Achr3G07890_001, GSMUA_Achr3G07920_001, GSMUA_Achr3G07990_001, GSMUA_Achr3G08020_001, GSMUA_Achr3G08160_001, GSMUA_Achr3G08170_001, GSMUA_Achr3G08330_001, GSMUA_Achr3G08360_001, GSMUA_Achr3G08370_001, GSMUA_Achr3G08440_001, GSMUA_Achr3G08460_001, GSMUA_Achr3G08620_001, GSMUA_Achr3G08640_001, GSMUA_Achr3G08650_001, GSMUA_Achr3G08670_001,
GSMUA_Achr3G08690_001, GSMUA_Achr3G08700_001, GSMUA_Achr3G08710_001, GSMUA_Achr3G08740_001, GSMUA_Achr3G08820_001, GSMUA_Achr3G08830_001, GSMUA_Achr3G08870_001, GSMUA_Achr3G08920_001, GSMUA_Achr3G08930_001, GSMUA_Achr3G08970_001, GSMUA_Achr3G08980_001, GSMUA_Achr3G08990_001, GSMUA_Achr3G09020_001, GSMUA_Achr3G09030_001, GSMUA_Achr3G09040_001, GSMUA_Achr3G09060_001, GSMUA_Achr3G09090_001, GSMUA_Achr3G09190_001, GSMUA_Achr3G09210_001, GSMUA_Achr3G09230_001, GSMUA_Achr3G09250_001, GSMUA_Achr3G09270_001, GSMUA_Achr3G09330_001, GSMUA_Achr3G09410_001, GSMUA_Achr3G09420_001,
GSMUA_Achr3G09430_001, GSMUA_Achr3G09460_001, GSMUA_Achr3G09480_001, GSMUA_Achr3G09490_001, GSMUA_Achr3G09500_001, GSMUA_Achr3G09520_001, GSMUA_Achr3G09610_001, GSMUA_Achr3G09850_001, GSMUA_Achr3G09860_001, GSMUA_Achr3G09870_001, GSMUA_Achr3G09940_001, GSMUA_Achr3G09950_001, GSMUA_Achr3G10020_001, GSMUA_Achr3G10060_001, GSMUA_Achr3G10070_001, GSMUA_Achr3G10100_001, GSMUA_Achr3G10270_001, GSMUA_Achr3G10290_001, GSMUA_Achr3G10320_001, GSMUA_Achr3G10360_001, GSMUA_Achr3G10380_001, GSMUA_Achr3G10390_001, GSMUA_Achr3G10400_001, GSMUA_Achr3G10420_001, GSMUA_Achr3G10470_001,
GSMUA_Achr3G10500_001, GSMUA_Achr3G10670_001, GSMUA_Achr3G10680_001, GSMUA_Achr3G10850_001, GSMUA_Achr3G10890_001, GSMUA_Achr3G10990_001, GSMUA_Achr3G11040_001, GSMUA_Achr3G11090_001, GSMUA_Achr3G11110_001, GSMUA_Achr3G11120_001, GSMUA_Achr3G11220_001, GSMUA_Achr3G11240_001, GSMUA_Achr3G11270_001, GSMUA_Achr3G11300_001, GSMUA_Achr3G11320_001, GSMUA_Achr3G11400_001, GSMUA_Achr3G11410_001, GSMUA_Achr3G11420_001, GSMUA_Achr3G11490_001, GSMUA_Achr3G11760_001, GSMUA_Achr3G11770_001, GSMUA_Achr3G11810_001, GSMUA_Achr3G11900_001, GSMUA_Achr3G11930_001, GSMUA_Achr3G11950_001,
GSMUA_Achr3G11980_001, GSMUA_Achr3G11990_001, GSMUA_Achr3G12040_001, GSMUA_Achr3G12050_001, GSMUA_Achr3G12070_001, GSMUA_Achr3G12110_001, GSMUA_Achr3G12170_001, GSMUA_Achr3G12190_001, GSMUA_Achr3G12230_001, GSMUA_Achr3G12370_001, GSMUA_Achr3G12380_001, GSMUA_Achr3G12410_001, GSMUA_Achr3G12430_001, GSMUA_Achr3G12450_001, GSMUA_Achr3G12482_001, GSMUA_Achr3G12490_001, GSMUA_Achr3G12550_001, GSMUA_Achr3G12660_001, GSMUA_Achr3G12710_001, GSMUA_Achr3G12720_001, GSMUA_Achr3G12740_001, GSMUA_Achr3G12760_001, GSMUA_Achr3G12820_001, GSMUA_Achr3G12860_001, GSMUA_Achr3G12990_001,
GSMUA_Achr3G13030_001, GSMUA_Achr3G13060_001, GSMUA_Achr3G13100_001, GSMUA_Achr3G13140_001, GSMUA_Achr3G13190_001, GSMUA_Achr3G13210_001, GSMUA_Achr3G13213_001, GSMUA_Achr3G13250_001, GSMUA_Achr3G13260_001, GSMUA_Achr3G13290_001, GSMUA_Achr3G13320_001, GSMUA_Achr3G13360_001, GSMUA_Achr3G13370_001, GSMUA_Achr3G13380_001, GSMUA_Achr3G13390_001, GSMUA_Achr3G13410_001, GSMUA_Achr3G13510_001, GSMUA_Achr3G13690_001, GSMUA_Achr3G13730_001, GSMUA_Achr3G13780_001, GSMUA_Achr3G13800_001, GSMUA_Achr3G13840_001, GSMUA_Achr3G13900_001, GSMUA_Achr3G13910_001, GSMUA_Achr3G13980_001,
GSMUA_Achr3G13990_001, GSMUA_Achr3G14020_001, GSMUA_Achr3G14030_001, GSMUA_Achr3G14040_001, GSMUA_Achr3G14050_001, GSMUA_Achr3G14110_001, GSMUA_Achr3G14180_001, GSMUA_Achr3G14190_001, GSMUA_Achr3G14280_001, GSMUA_Achr3G14290_001, GSMUA_Achr3G14370_001, GSMUA_Achr3G14410_001, GSMUA_Achr3G14470_001, GSMUA_Achr3G14480_001, GSMUA_Achr3G14550_001, GSMUA_Achr3G14560_001, GSMUA_Achr3G14570_001, GSMUA_Achr3G14580_001, GSMUA_Achr3G14600_001, GSMUA_Achr3G14650_001, GSMUA_Achr3G14680_001, GSMUA_Achr3G14730_001, GSMUA_Achr3G14740_001, GSMUA_Achr3G14810_001, GSMUA_Achr3G14970_001,
GSMUA_Achr3G15060_001, GSMUA_Achr3G15140_001, GSMUA_Achr3G15150_001, GSMUA_Achr3G15190_001, GSMUA_Achr3G15330_001, GSMUA_Achr3G15350_001, GSMUA_Achr3G15400_001, GSMUA_Achr3G15410_001, GSMUA_Achr3G15420_001, GSMUA_Achr3G15440_001, GSMUA_Achr3G15450_001, GSMUA_Achr3G15520_001, GSMUA_Achr3G15660_001, GSMUA_Achr3G15680_001, GSMUA_Achr3G15690_001, GSMUA_Achr3G15700_001, GSMUA_Achr3G15740_001, GSMUA_Achr3G15840_001, GSMUA_Achr3G16040_001, GSMUA_Achr3G16062_001, GSMUA_Achr3G16073_001, GSMUA_Achr3G16120_001, GSMUA_Achr3G16140_001, GSMUA_Achr3G16160_001, GSMUA_Achr3G16180_001,
GSMUA_Achr3G16210_001, GSMUA_Achr3G16260_001, GSMUA_Achr3G16420_001, GSMUA_Achr3G16480_001, GSMUA_Achr3G16490_001, GSMUA_Achr3G16520_001, GSMUA_Achr3G16610_001, GSMUA_Achr3G16620_001, GSMUA_Achr3G16680_001, GSMUA_Achr3G16700_001, GSMUA_Achr3G16780_001, GSMUA_Achr3G16790_001, GSMUA_Achr3G16800_001, GSMUA_Achr3G16850_001, GSMUA_Achr3G16950_001, GSMUA_Achr3G16970_001, GSMUA_Achr3G17000_001, GSMUA_Achr3G17020_001, GSMUA_Achr3G17050_001, GSMUA_Achr3G17060_001, GSMUA_Achr3G17070_001, GSMUA_Achr3G17090_001, GSMUA_Achr3G17100_001, GSMUA_Achr3G17110_001, GSMUA_Achr3G17130_001,
GSMUA_Achr3G17150_001, GSMUA_Achr3G17160_001, GSMUA_Achr3G17170_001, GSMUA_Achr3G17230_001, GSMUA_Achr3G17250_001, GSMUA_Achr3G17290_001, GSMUA_Achr3G17340_001, GSMUA_Achr3G17350_001, GSMUA_Achr3G17400_001, GSMUA_Achr3G17520_001, GSMUA_Achr3G17570_001, GSMUA_Achr3G17592_001, GSMUA_Achr3G17620_001, GSMUA_Achr3G17640_001, GSMUA_Achr3G17660_001, GSMUA_Achr3G17670_001, GSMUA_Achr3G17680_001, GSMUA_Achr3G17720_001, GSMUA_Achr3G17750_001, GSMUA_Achr3G17770_001, GSMUA_Achr3G17820_001, GSMUA_Achr3G17930_001, GSMUA_Achr3G17940_001, GSMUA_Achr3G17980_001, GSMUA_Achr3G17990_001,
GSMUA_Achr3G18010_001, GSMUA_Achr3G18020_001, GSMUA_Achr3G18040_001, GSMUA_Achr3G18110_001, GSMUA_Achr3G18200_001, GSMUA_Achr3G18210_001, GSMUA_Achr3G18220_001, GSMUA_Achr3G18272_001, GSMUA_Achr3G18320_001, GSMUA_Achr3G18420_001, GSMUA_Achr3G18450_001, GSMUA_Achr3G18460_001, GSMUA_Achr3G18480_001, GSMUA_Achr3G18500_001, GSMUA_Achr3G18570_001, GSMUA_Achr3G18590_001, GSMUA_Achr3G18610_001, GSMUA_Achr3G18700_001, GSMUA_Achr3G18740_001, GSMUA_Achr3G18840_001, GSMUA_Achr3G18860_001, GSMUA_Achr3G18900_001, GSMUA_Achr3G18910_001, GSMUA_Achr3G18940_001, GSMUA_Achr3G18970_001,
GSMUA_Achr3G18980_001, GSMUA_Achr3G19050_001, GSMUA_Achr3G19090_001, GSMUA_Achr3G19140_001, GSMUA_Achr3G19150_001, GSMUA_Achr3G19220_001, GSMUA_Achr3G19240_001, GSMUA_Achr3G19260_001, GSMUA_Achr3G19270_001, GSMUA_Achr3G19290_001, GSMUA_Achr3G19300_001, GSMUA_Achr3G19350_001, GSMUA_Achr3G19410_001, GSMUA_Achr3G19420_001, GSMUA_Achr3G19490_001, GSMUA_Achr3G19510_001, GSMUA_Achr3G19540_001, GSMUA_Achr3G19620_001, GSMUA_Achr3G19700_001, GSMUA_Achr3G19770_001, GSMUA_Achr3G19800_001, GSMUA_Achr3G19810_001, GSMUA_Achr3G19920_001, GSMUA_Achr3G19940_001, GSMUA_Achr3G19950_001,
GSMUA_Achr3G20010_001, GSMUA_Achr3G20030_001, GSMUA_Achr3G20070_001, GSMUA_Achr3G20072_001, GSMUA_Achr3G20120_001, GSMUA_Achr3G20200_001, GSMUA_Achr3G20220_001, GSMUA_Achr3G20270_001, GSMUA_Achr3G20290_001, GSMUA_Achr3G20310_001, GSMUA_Achr3G20380_001, GSMUA_Achr3G20390_001, GSMUA_Achr3G20500_001, GSMUA_Achr3G20510_001, GSMUA_Achr3G20630_001, GSMUA_Achr3G20680_001, GSMUA_Achr3G20690_001, GSMUA_Achr3G20730_001, GSMUA_Achr3G20830_001, GSMUA_Achr3G20880_001, GSMUA_Achr3G20920_001, GSMUA_Achr3G20930_001, GSMUA_Achr3G20960_001, GSMUA_Achr3G20980_001, GSMUA_Achr3G21022_001,
GSMUA_Achr3G21070_001, GSMUA_Achr3G21080_001, GSMUA_Achr3G21100_001, GSMUA_Achr3G21120_001, GSMUA_Achr3G21130_001, GSMUA_Achr3G21140_001, GSMUA_Achr3G21180_001, GSMUA_Achr3G21200_001, GSMUA_Achr3G21210_001, GSMUA_Achr3G21250_001, GSMUA_Achr3G21280_001, GSMUA_Achr3G21310_001, GSMUA_Achr3G21330_001, GSMUA_Achr3G21380_001, GSMUA_Achr3G21440_001, GSMUA_Achr3G21450_001, GSMUA_Achr3G21460_001, GSMUA_Achr3G21480_001, GSMUA_Achr3G21540_001, GSMUA_Achr3G21590_001, GSMUA_Achr3G21650_001, GSMUA_Achr3G21690_001, GSMUA_Achr3G21730_001, GSMUA_Achr3G21740_001, GSMUA_Achr3G21750_001,
GSMUA_Achr3G21780_001, GSMUA_Achr3G21830_001, GSMUA_Achr3G21840_001, GSMUA_Achr3G21850_001, GSMUA_Achr3G21880_001, GSMUA_Achr3G21900_001, GSMUA_Achr3G22000_001, GSMUA_Achr3G22040_001, GSMUA_Achr3G22070_001, GSMUA_Achr3G22080_001, GSMUA_Achr3G22090_001, GSMUA_Achr3G22130_001, GSMUA_Achr3G22140_001, GSMUA_Achr3G22160_001, GSMUA_Achr3G22190_001, GSMUA_Achr3G22200_001, GSMUA_Achr3G22210_001, GSMUA_Achr3G22340_001, GSMUA_Achr3G22390_001, GSMUA_Achr3G22450_001, GSMUA_Achr3G22460_001, GSMUA_Achr3G22470_001, GSMUA_Achr3G22570_001, GSMUA_Achr3G22580_001, GSMUA_Achr3G22610_001,
GSMUA_Achr3G22620_001, GSMUA_Achr3G22630_001, GSMUA_Achr3G22640_001, GSMUA_Achr3G22650_001, GSMUA_Achr3G22660_001, GSMUA_Achr3G22700_001, GSMUA_Achr3G22720_001, GSMUA_Achr3G22730_001, GSMUA_Achr3G22740_001, GSMUA_Achr3G22790_001, GSMUA_Achr3G22890_001, GSMUA_Achr3G22940_001, GSMUA_Achr3G22970_001, GSMUA_Achr3G23070_001, GSMUA_Achr3G23090_001, GSMUA_Achr3G23120_001, GSMUA_Achr3G23130_001, GSMUA_Achr3G23140_001, GSMUA_Achr3G23160_001, GSMUA_Achr3G23170_001, GSMUA_Achr3G23220_001, GSMUA_Achr3G23240_001, GSMUA_Achr3G23270_001, GSMUA_Achr3G23360_001, GSMUA_Achr3G23430_001,
GSMUA_Achr3G23490_001, GSMUA_Achr3G23520_001, GSMUA_Achr3G23580_001, GSMUA_Achr3G23620_001, GSMUA_Achr3G23630_001, GSMUA_Achr3G23640_001, GSMUA_Achr3G23670_001, GSMUA_Achr3G23680_001, GSMUA_Achr3G23710_001, GSMUA_Achr3G23790_001, GSMUA_Achr3G23860_001, GSMUA_Achr3G23880_001, GSMUA_Achr3G23940_001, GSMUA_Achr3G23990_001, GSMUA_Achr3G24010_001, GSMUA_Achr3G24060_001, GSMUA_Achr3G24100_001, GSMUA_Achr3G24120_001, GSMUA_Achr3G24130_001, GSMUA_Achr3G24140_001, GSMUA_Achr3G24170_001, GSMUA_Achr3G24210_001, GSMUA_Achr3G24250_001, GSMUA_Achr3G24280_001, GSMUA_Achr3G24290_001,
GSMUA_Achr3G24300_001, GSMUA_Achr3G24330_001, GSMUA_Achr3G24340_001, GSMUA_Achr3G24370_001, GSMUA_Achr3G24430_001, GSMUA_Achr3G24470_001, GSMUA_Achr3G24490_001, GSMUA_Achr3G24550_001, GSMUA_Achr3G24560_001, GSMUA_Achr3G24590_001, GSMUA_Achr3G24600_001, GSMUA_Achr3G24610_001, GSMUA_Achr3G24620_001, GSMUA_Achr3G24660_001, GSMUA_Achr3G24670_001, GSMUA_Achr3G24680_001, GSMUA_Achr3G24700_001, GSMUA_Achr3G24800_001, GSMUA_Achr3G24930_001, GSMUA_Achr3G24980_001, GSMUA_Achr3G25040_001, GSMUA_Achr3G25060_001, GSMUA_Achr3G25160_001, GSMUA_Achr3G25180_001, GSMUA_Achr3G25190_001,
GSMUA_Achr3G25320_001, GSMUA_Achr3G25330_001, GSMUA_Achr3G25360_001, GSMUA_Achr3G25392_001, GSMUA_Achr3G25410_001, GSMUA_Achr3G25450_001, GSMUA_Achr3G25550_001, GSMUA_Achr3G25630_001, GSMUA_Achr3G25660_001, GSMUA_Achr3G25680_001, GSMUA_Achr3G25712_001, GSMUA_Achr3G25750_001, GSMUA_Achr3G25770_001, GSMUA_Achr3G25780_001, GSMUA_Achr3G25800_001, GSMUA_Achr3G25830_001, GSMUA_Achr3G25850_001, GSMUA_Achr3G25870_001, GSMUA_Achr3G25890_001, GSMUA_Achr3G25910_001, GSMUA_Achr3G25920_001, GSMUA_Achr3G25930_001, GSMUA_Achr3G25980_001, GSMUA_Achr3G26010_001, GSMUA_Achr3G26060_001,
GSMUA_Achr3G26080_001, GSMUA_Achr3G26090_001, GSMUA_Achr3G26100_001, GSMUA_Achr3G26130_001, GSMUA_Achr3G26150_001, GSMUA_Achr3G26170_001, GSMUA_Achr3G26180_001, GSMUA_Achr3G26200_001, GSMUA_Achr3G26210_001, GSMUA_Achr3G26250_001, GSMUA_Achr3G26290_001, GSMUA_Achr3G26330_001, GSMUA_Achr3G26440_001, GSMUA_Achr3G26450_001, GSMUA_Achr3G26460_001, GSMUA_Achr3G26470_001, GSMUA_Achr3G26480_001, GSMUA_Achr3G26570_001, GSMUA_Achr3G26580_001, GSMUA_Achr3G26590_001, GSMUA_Achr3G26660_001, GSMUA_Achr3G26670_001, GSMUA_Achr3G26700_001, GSMUA_Achr3G26710_001, GSMUA_Achr3G26730_001,
GSMUA_Achr3G26790_001, GSMUA_Achr3G26800_001, GSMUA_Achr3G26880_001, GSMUA_Achr3G26890_001, GSMUA_Achr3G26900_001, GSMUA_Achr3G26910_001, GSMUA_Achr3G26970_001, GSMUA_Achr3G27150_001, GSMUA_Achr3G27152_001, GSMUA_Achr3G27190_001, GSMUA_Achr3G27210_001, GSMUA_Achr3G27220_001, GSMUA_Achr3G27250_001, GSMUA_Achr3G27280_001, GSMUA_Achr3G27290_001, GSMUA_Achr3G27300_001, GSMUA_Achr3G27360_001, GSMUA_Achr3G27380_001, GSMUA_Achr3G27390_001, GSMUA_Achr3G27430_001, GSMUA_Achr3G27470_001, GSMUA_Achr3G27520_001, GSMUA_Achr3G27530_001, GSMUA_Achr3G27580_001, GSMUA_Achr3G27620_001,
GSMUA_Achr3G27640_001, GSMUA_Achr3G27660_001, GSMUA_Achr3G27710_001, GSMUA_Achr3G27720_001, GSMUA_Achr3G27730_001, GSMUA_Achr3G27840_001, GSMUA_Achr3G27910_001, GSMUA_Achr3G27970_001, GSMUA_Achr3G28030_001, GSMUA_Achr3G28050_001, GSMUA_Achr3G28070_001, GSMUA_Achr3G28090_001, GSMUA_Achr3G28150_001, GSMUA_Achr3G28200_001, GSMUA_Achr3G28210_001, GSMUA_Achr3G28220_001, GSMUA_Achr3G28250_001, GSMUA_Achr3G28280_001, GSMUA_Achr3G28290_001, GSMUA_Achr3G28300_001, GSMUA_Achr3G28310_001, GSMUA_Achr3G28340_001, GSMUA_Achr3G28400_001, GSMUA_Achr3G28410_001, GSMUA_Achr3G28470_001
